EMBL GEMs Microbacterium indicum DSM 19969: Starch and sucrose metabolism
Organism: Microbacterium indicum DSM 19969
3 reactions and 4 genes.
The model file names no subsystems; reactions are grouped by the subsystem or pathway that their identifiers have in BiGG, VMH, KEGG or MetaCyc, so a group may be only a fragment of its pathway.

- H2O + Cellobiose => 2 D-Glucose in the cytosol. Beta-glucosidase (EC 3.2.1.74), encoded by WP_029151198.1 or WP_036318544.1.
- H2O + Maltose => 2 D-Glucose in the cytosol. Alpha glucosidase (EC 3.2.1.20), encoded by WP_036321025.1.
- Maltose + Phosphate => D-Glucose + Beta D Glucose 1 phosphate in the cytosol. Maltose phosphorylase (EC 2.4.1.8), encoded by WP_036318608.1.